A KEGG organism pathway
Organism: Uloborus diversus (Eukaryotes > Animals > other Arthropods > Chelicerates)
Genes are placed on KEGG's reference pathway by orthology. The organism may not use every step.
Only part of this genome's gene assignments is listed here.

Interactions and regulation (reference wiring, genes placed by orthology)
* Hrs binds TSG101.
* Tnpo-SR binds 129225273 [CPSF6_7].
* 129225273 [CPSF6_7] binds Tnpo-SR.
* Ran binds emb.
* Cdk9 phosphorylates Nelf-A/NELF-B and spt4/Spt5.

Genes
* Fur2 (129218398): furin-1-like [K01349; EC 3.4.21.75]
* 129223976: furin-like protease 1, isoforms 1/1-X/2 isoform X1 [K01349; EC 3.4.21.75]
* 129230130: furin-like protease 1, isoforms 1/1-X/2 [K01349; EC 3.4.21.75]
* Cdk9 (129229458): cyclin-dependent kinase 9-like [K02211; EC 2.7.11.22, 2.7.11.23]
* 129233154: CREB-binding protein-like [K04498; EC 2.3.1.48]
* 129233155: CREB-binding protein-like [K04498; EC 2.3.1.48]
* Ran (129221542): GTP-binding nuclear protein Ran [K07936]
* 129229217: peptidyl-prolyl cis-trans isomerase NIMA-interacting 1-like [K09578; EC 5.2.1.8]
* Snr1 (129234594): SWI/SNF-related matrix-associated actin-dependent regulator of chromatin subfamily B member 1 [K11648]
* Hrs (129226303): hepatocyte growth factor-regulated tyrosine kinase substrate [K12182]
* TSG101 (129217432): ESCRT-I complex subunit TSG101 [K12183]
* shrb (129232359): charged multivesicular body protein 4A/B [K12194]
* Vps20 (129217521): charged multivesicular body protein 6 [K12195]
* Vps4 (129227045): vacuolar protein sorting-associated protein 4-like [K12196]
* ALiX (129219749): programmed cell death 6-interacting protein [K12200]
* emb (129225287): exportin-1 [K14290]
* 129225273: cleavage and polyadenylation specificity factor subunit 6/7 [K14398]
* spt4 (129220218): transcription elongation factor SPT4 [K15171]
* Spt5 (129225217): transcription elongation factor SPT5 [K15172]
* Nelf-A (129222112): negative elongation factor A [K15179]
* NELF-B (129222281): negative elongation factor B [K15180]
* Su(Tpl) (129230610): RNA polymerase II elongation factor ELL [K15183]
* 129232634: cyclin T [K15188]
* Tnpo-SR (129224850): transportin-3 [K15436]
* BicD (129225505): protein bicaudal D [K18739]
* fal (129219786): deoxynucleoside triphosphate triphosphohydrolase SAMHD1-like [K22544; EC 3.1.5.-]
* 129234563: serine incorporator 5 [K25655]

The pathway described above: Viral life cycle - HIV-1 - Uloborus diversus
KEGG pathway udv03250
Class: Genetic Information Processing > Information processing in viruses
